# Samhd1
Organism: Rattus norvegicus (translated from human by orthology)
Identifier: D3Z898

Regulation collected from pathway and interaction resources:
- Cdk1 (Cyclin-dependent kinase 1) inhibits Samhd1 [HPRD, PhosphoSite, REACH, RLIMS-P, SIGNOR, Sparser, iPTMnet, phosphoELM; PMID 23602554, 24586870, 24623419, 26667483, 27815502, 28122869, 32209571, 32375558, 34238351]
- Cdk2 acts on Samhd1 [HPRD, PhosphoSite, REACH, RLIMS-P, Sparser, iPTMnet, phosphoELM; PMID 24623419, 26667483, 27815502, 29698322, 30039733, 34238351]
- Signalling regulators without a cited paper, each activates Samhd1: Tnf [Wang]
- Foxp3 regulates transcription of Samhd1 [HTRIdb; PMID 20554955]
- Binding partners, no direction known: Dcaf1 [HINT, Lit-BM-17; PMID 23677995, 24336198, 22362772]; Samhd1 [DIP, HINT, InnateDB, IntAct; PMID 22056990, 24141705, 24217394, 25267621, 25288794, 25423367, 25760601, 26294762, 26431200, 30305425, 31375673, 32576829, 33531504, 33988981, 34492268, 34641952, 35801923, 37233733, 37930833, 38710701, 24753578]